A KEGG organism pathway
Organism: Lentilactobacillus kefiri (Prokaryotes > Bacteria > Bacilli > Lentilactobacillus)
Projected from a reference pathway through KEGG orthologs, so not all of it need apply to this organism.

Reaction sequence 1 (genes listed for only part of it):
(1) L-Glutamate => L-Glutamyl 5-phosphate. Reaction R00239. No gene is listed for this step.
(2) L-Glutamyl 5-phosphate => L-Glutamate 5-semialdehyde. L-Glutamate 5-semialdehyde + Orthophosphate + NADP+ <=> L-Glutamyl 5-phosphate + NADPH + H+ (R03313, EC 1.2.1.41). Catalysed by glutamate-5-semialdehyde dehydrogenase: DNL43_07235.
(3) L-Glutamate 5-semialdehyde <=> (S)-1-Pyrroline-5-carboxylate. L-Glutamate 5-semialdehyde <=> (S)-1-Pyrroline-5-carboxylate + H2O (R03314). Non-enzymatic.
(4) (S)-1-Pyrroline-5-carboxylate <=> L-Proline. L-Proline + NADP+ <=> (S)-1-Pyrroline-5-carboxylate + NADPH + H+ (R01251, EC 1.5.1.2). Catalysed by pyrroline-5-carboxylate reductase: proC (DNL43_11630).

Further reactions:
(S)-1-Pyrroline-5-carboxylate <=> L-Proline. L-Proline + NAD+ <=> (S)-1-Pyrroline-5-carboxylate + NADH + H+ (R01248, EC 1.5.1.2). Catalysed by pyrroline-5-carboxylate reductase: proC.
4-Guanidinobutanamide => 4-Guanidinobutanoate. 4-Guanidinobutanamide + H2O <=> 4-Guanidinobutanoate + Ammonia (R03180, EC 3.5.1.4). Catalysed by amidase: DNL43_05300, DNL43_06665.
Agmatine => N-Carbamoylputrescine. Agmatine + H2O <=> N-Carbamoylputrescine + Ammonia (R01416, EC 3.5.3.12). Catalysed by agmatine deiminase: aguA (DNL43_03650).
Creatinine => N-Methylhydantoin. Creatinine + H2O <=> N-Methylhydantoin + Ammonia (R02922, EC 3.5.4.21). Catalysed by cytosine/creatinine deaminase: DNL43_07075.
L-1-Pyrroline-3-hydroxy-5-carboxylate => Hydroxyproline. Hydroxyproline + NAD+ <=> L-1-Pyrroline-3-hydroxy-5-carboxylate + NADH + H+ (R03291, EC 1.5.1.2). Catalysed by pyrroline-5-carboxylate reductase: proC.
L-1-Pyrroline-3-hydroxy-5-carboxylate => Hydroxyproline. Hydroxyproline + NADP+ <=> L-1-Pyrroline-3-hydroxy-5-carboxylate + NADPH + H+ (R03293, EC 1.5.1.2). Catalysed by pyrroline-5-carboxylate reductase: proC.
Peptide => L-Proline. Peptide + H2O <=> L-Proline + Peptide (R00135, EC 3.4.11.5). Catalysed by proline iminopeptidase: DNL43_03355, DNL43_07875.

The pathway described above: Arginine and proline metabolism - Lentilactobacillus kefiri
KEGG pathway lkf00330
Class: Metabolism > Amino acid metabolism
